Metabolism of xenobiotics by cytochrome P450 - Leptopilina boulardi
KEGG pathway lbd00980
Organism: Leptopilina boulardi (Eukaryotes > Animals > Insects > Hymenoptera)
Genes are placed on KEGG's reference pathway by orthology. The organism may not use every step.
Only part of this genome's gene assignments is listed here.
Class: Metabolism > Xenobiotics biodegradation and metabolism

## Reactions
* (1R,2S)-Naphthalene 1,2-oxide => (1R)-Hydroxy-(2R)-glutathionyl-1,2-dihydronaphthalene. (1R,2S)-Naphthalene 1,2-oxide + Glutathione <=> (1R)-Hydroxy-(2R)-glutathionyl-1,2-dihydronaphthalene (R07002, EC 2.5.1.18). Catalysed by prostaglandin-H2 D-isomerase / glutathione transferase: 127288295.
* 1,2-Dihydronaphthalene-1,2-diol => Naphthalene-1,2-diol. 1,2-Dihydronaphthalene-1,2-diol + NADP+ <=> Naphthalene-1,2-diol + NADPH + H+ (R07015, EC 1.3.1.20). Catalysed by dihydrodiol dehydrogenase / D-xylose 1-dehydrogenase (NADP): 127282769.
* (1S,2R)-Naphthalene 1,2-oxide => (1R)-Glutathionyl-(2R)-hydroxy-1,2-dihydronaphthalene. (1S,2R)-Naphthalene 1,2-oxide + Glutathione <=> (1R)-Glutathionyl-(2R)-hydroxy-1,2-dihydronaphthalene (R07003, EC 2.5.1.18). Catalysed by prostaglandin-H2 D-isomerase / glutathione transferase: 127288295.
* (1S,2R)-Naphthalene 1,2-oxide => (1S)-Hydroxy-(2S)-glutathionyl-1,2-dihydronaphthalene. (1S,2R)-Naphthalene 1,2-oxide + Glutathione <=> (1S)-Hydroxy-(2S)-glutathionyl-1,2-dihydronaphthalene (R07004, EC 2.5.1.18). Catalysed by prostaglandin-H2 D-isomerase / glutathione transferase: 127288295.
* 1-Nitronaphthalene-7,8-oxide => 1-Nitro-7-hydroxy-8-glutathionyl-7,8-dihydronaphthalene. 1-Nitronaphthalene-7,8-oxide + Glutathione <=> 1-Nitro-7-hydroxy-8-glutathionyl-7,8-dihydronaphthalene (R07023, EC 2.5.1.18). Catalysed by prostaglandin-H2 D-isomerase / glutathione transferase: 127288295.
* 1-Nitronaphthalene-7,8-oxide => 1-Nitro-7-glutathionyl-8-hydroxy-7,8-dihydronaphthalene. 1-Nitronaphthalene-7,8-oxide + Glutathione <=> 1-Nitro-7-glutathionyl-8-hydroxy-7,8-dihydronaphthalene (R07024, EC 2.5.1.18). Catalysed by prostaglandin-H2 D-isomerase / glutathione transferase: 127288295.
* 1-Nitronaphthalene-5,6-oxide => 1-Nitro-5-hydroxy-6-glutathionyl-5,6-dihydronaphthalene. 1-Nitronaphthalene-5,6-oxide + Glutathione <=> 1-Nitro-5-hydroxy-6-glutathionyl-5,6-dihydronaphthalene (R07025, EC 2.5.1.18). Catalysed by prostaglandin-H2 D-isomerase / glutathione transferase: 127288295.
* 1-Nitronaphthalene-5,6-oxide => 1-Nitro-5-glutathionyl-6-hydroxy-5,6-dihydronaphthalene. 1-Nitronaphthalene-5,6-oxide + Glutathione <=> 1-Nitro-5-glutathionyl-6-hydroxy-5,6-dihydronaphthalene (R07026, EC 2.5.1.18). Catalysed by prostaglandin-H2 D-isomerase / glutathione transferase: 127288295.
* Bromobenzene-3,4-oxide => 3,4-Dihydro-3-hydroxy-4-S-glutathionyl bromobenzene. Bromobenzene-3,4-oxide + Glutathione <=> 3,4-Dihydro-3-hydroxy-4-S-glutathionyl bromobenzene (R07069, EC 2.5.1.18). Catalysed by prostaglandin-H2 D-isomerase / glutathione transferase: 127288295.
* Bromobenzene-2,3-oxide => 2,3-Dihydro-2-S-glutathionyl-3-hydroxy bromobenzene. Bromobenzene-2,3-oxide + Glutathione <=> 2,3-Dihydro-2-S-glutathionyl-3-hydroxy bromobenzene (R07070, EC 2.5.1.18). Catalysed by prostaglandin-H2 D-isomerase / glutathione transferase: 127288295.
* Benzo[a]pyrene-7,8-dihydrodiol => 7,8-Dihydro-7-hydroxy-8-S-glutathionyl-benzo[a]pyrene. Benzo[a]pyrene-7,8-dihydrodiol + Glutathione <=> 7,8-Dihydro-7-hydroxy-8-S-glutathionyl-benzo[a]pyrene + H2O (R07084, EC 2.5.1.18). Catalysed by prostaglandin-H2 D-isomerase / glutathione transferase: 127288295.
* Benzo[a]pyrene-4,5-oxide => 4,5-Dihydro-4-hydroxy-5-S-glutathionyl-benzo[a]pyrene. Benzo[a]pyrene-4,5-oxide + Glutathione <=> 4,5-Dihydro-4-hydroxy-5-S-glutathionyl-benzo[a]pyrene (R07083, EC 2.5.1.18). Catalysed by prostaglandin-H2 D-isomerase / glutathione transferase: 127288295.
* 2,2-Dichloroacetaldehyde => S-(2,2-Dichloro-1-hydroxy)ethyl glutathione. 2,2-Dichloroacetaldehyde + Glutathione <=> S-(2,2-Dichloro-1-hydroxy)ethyl glutathione (R07091, EC 2.5.1.18). Catalysed by prostaglandin-H2 D-isomerase / glutathione transferase: 127288295.
* 1,1-Dichloroethylene epoxide => 2-(S-Glutathionyl)acetyl chloride. 1,1-Dichloroethylene epoxide + Glutathione <=> 2-(S-Glutathionyl)acetyl chloride + Hydrochloric acid (R07092, EC 2.5.1.18). Catalysed by prostaglandin-H2 D-isomerase / glutathione transferase: 127288295.
* 2-(S-Glutathionyl)acetyl chloride => 2-(S-Glutathionyl)acetyl glutathione. 2-(S-Glutathionyl)acetyl chloride + Glutathione <=> 2-(S-Glutathionyl)acetyl glutathione + Hydrochloric acid (R07094, EC 2.5.1.18). Catalysed by prostaglandin-H2 D-isomerase / glutathione transferase: 127288295.
* Chloroacetyl chloride => S-(2-Chloroacetyl)glutathione. Chloroacetyl chloride + Glutathione <=> S-(2-Chloroacetyl)glutathione + Hydrochloric acid (R07093, EC 2.5.1.18). Catalysed by prostaglandin-H2 D-isomerase / glutathione transferase: 127288295.
* Chloral hydrate => Trichloroacetate. Chloral hydrate + NAD+ <=> Trichloroacetate + NADH + H+ (R07104, EC 1.2.1.5). Catalysed by aldehyde dehydrogenase (NAD(P)+): Aldh-III (127277297).
* Chloral hydrate => Trichloroethanol. Chloral hydrate + NADH + H+ <=> Trichloroethanol + NAD+ + H2O (R07105, EC 1.1.1.1). Catalysed by S-(hydroxymethyl)glutathione dehydrogenase / alcohol dehydrogenase: Fdh (127280729).
* Trichloroethanol <=> Trichloroethanol glucuronide. Trichloroethanol + UDP-glucuronate <=> Trichloroethanol glucuronide + UDP (R07106, EC 2.4.1.17). Catalysed by glucuronosyltransferase: 127277036, 127280420, 127280423, 127283819, 127284024, 127284433, 127285402, 127287719.
* Trichloroethene => S-(1,2-Dichlorovinyl)glutathione. Trichloroethene + Glutathione <=> S-(1,2-Dichlorovinyl)glutathione + Hydrochloric acid (R07100, EC 2.5.1.18). Catalysed by prostaglandin-H2 D-isomerase / glutathione transferase: 127288295.
* 2-Bromoacetaldehyde => S-(Formylmethyl)glutathione. 2-Bromoacetaldehyde + Glutathione <=> S-(Formylmethyl)glutathione + Hydrobromic acid (R07116, EC 2.5.1.18). Catalysed by prostaglandin-H2 D-isomerase / glutathione transferase: 127288295.
* 1,2-Dibromoethane => Glutathione episulfonium ion. 1,2-Dibromoethane + Glutathione + H+ <=> Glutathione episulfonium ion + 2 Hydrobromic acid (R07113, EC 2.5.1.18). Catalysed by prostaglandin-H2 D-isomerase / glutathione transferase: 127288295.
* Aflatoxin B1-exo-8,9-epoxide => Aflatoxin B1exo-8,9-epoxide-GSH. Aflatoxin B1-exo-8,9-epoxide + Glutathione <=> Aflatoxin B1exo-8,9-epoxide-GSH (R09409, EC 2.5.1.18). Catalysed by prostaglandin-H2 D-isomerase / glutathione transferase: 127288295.
* Links 4-(Methylnitrosamino)-1-(3-pyridyl)-1-butanol and 4-(Methylnitrosamino)-1-(3-pyridyl)-1-butanol glucuronide. 4-(Methylnitrosamino)-1-(3-pyridyl)-1-butanol + UDP-glucuronate <=> 4-(Methylnitrosamino)-1-(3-pyridyl)-1-butanol glucuronide + UDP (R09426, EC 2.4.1.17). Catalysed by glucuronosyltransferase: 127277036, 127280420, 127280423, 127283819, 127284024, 127284433, 127285402, 127287719.
* Links 4-(Methylnitrosamino)-1-(3-pyridyl)-1-butanol and NNAL-N-glucuronide. 4-(Methylnitrosamino)-1-(3-pyridyl)-1-butanol + UDP-glucuronate <=> NNAL-N-glucuronide + UDP (R09427, EC 2.4.1.17). Catalysed by glucuronosyltransferase: 127277036, 127280420, 127280423, 127283819, 127284024, 127284433, 127285402, 127287719.
